Amino acid metabolism > degradation > branched-chain amino acid > leucine > methylcrotonoyl-CoA carboxylase heterodimer > subunit alpha
Triticum aestivum, MapMan bin assignment (PLAZA 5.0)

Identifier: 4.2.7.5.1.1
Parent bin: Amino acid metabolism > degradation > branched-chain amino acid > leucine > methylcrotonoyl-CoA carboxylase heterodimer

Genes assigned to this bin (3):
- LOC123110466 (methylcrotonoyl-CoA carboxylase subunit alpha, mitochondrial)
- LOC123102270 (methylcrotonoyl-CoA carboxylase subunit alpha, mitochondrial)
- LOC123119456 (methylcrotonoyl-CoA carboxylase subunit alpha, mitochondrial)
